Oxidative phosphorylation in Blastochloris tepida

Class: Energy metabolism. Proteins placed by automatic annotation (unreviewed entries).

Member: cytochrome-c oxidase (EC 7.1.1.9). Genes: fixN (BLTE_28400, A0A348G3M2)
  4 Fe(II)-[cytochrome c] + O2 + 8 H(+)(in) = 4 Fe(III)-[cytochrome c] + 2 H2O + 4 H(+)(out) [RHEA:11436]
Other members. Genes: fixP (BLTE_28370, A0A348G3L9)
